MapMan bin: Vesicle trafficking > post-Golgi trafficking > vesicle tethering > GARP/EARP complexes > EARP-specific component Syndetin-like
Species: Chenopodium quinoa
Database: MapMan bin assignment (PLAZA 5.0)
Identifier: 22.3.4.8.5
Parent bin: Vesicle trafficking > post-Golgi trafficking > vesicle tethering > GARP/EARP complexes

Genes assigned to this bin (2):
- AUR62041305
- LOC110699693 (syndetin-like)
